AMP biosynthesis via de novo pathway in Azospirillum doebereinerae

Class: Purine metabolism. Proteins placed by automatic annotation (unreviewed entries).

Sub-pathway: AMP from IMP
Step 1 of 2: adenylosuccinate synthase (EC 6.3.4.4). Genes: purA (EJ913_24225, A0A433J2L5)
  IMP + L-aspartate + GTP = N(6)-(1,2-dicarboxyethyl)-AMP + GDP + phosphate + 2 H(+) [RHEA:15753]
Step 2 of 2: adenylosuccinate lyase (EC 4.3.2.2). Genes: EJ913_04295 (A0A3S0V8A7)
  (2S)-2-[5-amino-1-(5-phospho-beta-D-ribosyl)imidazole-4-carboxamido]succinate = 5-amino-1-(5-phospho-beta-D-ribosyl)imidazole-4-carboxamide + fumarate [RHEA:23920]
  N(6)-(1,2-dicarboxyethyl)-AMP = fumarate + AMP [RHEA:16853]
